Organism: Chara braunii
Source: MapMan bin assignment (PLAZA 5.0)

Genes assigned to this bin (6):
CBR_g23138 CBR_g23143 CBR_g23445 CBR_g26486 CBR_g38040 CBR_g4001

MapMan bin: Phytohormone action > signalling peptides > CRP (cysteine-rich-peptide) category > RALF/RALFL-peptide activity > RALF-peptide receptor (CrRLK1L)
Identifier: 11.10.2.4.2
Parent bin: Phytohormone action > signalling peptides > CRP (cysteine-rich-peptide) category > RALF/RALFL-peptide activity
